Phosphatidylserine biosynthesis in Sterrhoptilus dennistouni

Class: Phospholipid metabolism. Proteins placed by automatic annotation (unreviewed entries).

Member: L-serine-phosphatidylethanolamine phosphatidyltransferase (EC 2.7.8.29). Genes: Ptdss1_0 (STEDEN_R05028, A0A7K9RZA3)
  a 1,2-diacyl-sn-glycero-3-phosphoethanolamine + L-serine = a 1,2-diacyl-sn-glycero-3-phospho-L-serine + ethanolamine [RHEA:27606]
  1-octadecanoyl-2-(4Z,7Z,10Z,13Z,16Z,19Z-docosahexaenoyl)-sn-glycero-3-phosphoethanolamine + L-serine = 1-octadecanoyl-2-(4Z,7Z,10Z,13Z,16Z,19Z-docosahexaenoyl)-sn-glycero-3-phosphoserine + ethanolamine [RHEA:41492]
  1-(1Z-octadecenyl)-2-(9Z-octadecenoyl)-sn-glycero-3-phosphoethanolamine + L-serine = 1-(1Z-octadecenyl)-2-(9Z-octadecenoyl)-sn-glycero-3-phospho-L-serine + ethanolamine [RHEA:41600]
  1-octadecanoyl-2-(5Z,8Z,11Z,14Z)-eicosatetraenoyl-sn-glycero-3-phosphoethanolamine + L-serine = 1-octadecanoyl-2-(5Z,8Z,11Z,14Z)-eicosatetraenoyl-sn-glycero-3-phosphoserine + ethanolamine [RHEA:41500]
  1-hexadecanoyl-2-(9Z-octadecenoyl)-sn-glycero-3-phosphoethanolamine + L-serine = 1-hexadecanoyl-2-(9Z-octadecenoyl)-sn-glycero-3-phospho-L-serine + ethanolamine [RHEA:41484]
  1-hexadecanoyl-2-(4Z,7Z,10Z,13Z,16Z,19Z-docosahexaenoyl)-sn-glycero-3-phosphoethanolamine + L-serine = 1-hexadecanoyl-2-(4Z,7Z,10Z,13Z,16Z,19Z-docosahexaenoyl)-sn-glycero-3-phosphoserine + ethanolamine [RHEA:41488]
  1-(1Z-octadecenyl)-2-(5Z,8Z,11Z,14Z- eicosatetraenoyl)-sn-glycero-3-phosphoethanolamine + L-serine = 1-(1Z-octadecenyl)-2-(5Z,8Z,11Z,14Z-eicosatetraenoyl)-sn-glycero-3-phospho-L-serine + ethanolamine [RHEA:41604]
  1-(1Z-octadecenyl)-2-(4Z,7Z,10Z,13Z,16Z,19Z-docosahexaenoyl)-sn-glycero-3-phosphoethanolamine + L-serine = 1-(1Z-octadecenyl)-2-(4Z,7Z,10Z,13Z,16Z,19Z-docosahexaenoyl)-sn-glycero-3-phospho-L-serine + ethanolamine [RHEA:41496]
  1-octadecanoyl-2-(9Z-octadecenoyl)-sn-glycero-3-phosphoethanolamine + L-serine = 1-octadecanoyl-2-(9Z-octadecenoyl)-sn-glycero-3-phospho-L-serine + ethanolamine [RHEA:40795]
Member: L-serine-phosphatidylethanolamine phosphatidyltransferase (EC 2.7.8.29). Genes: Ptdss1_1 (STEDEN_R04829, A0A7K9SCC7)
  a 1,2-diacyl-sn-glycero-3-phosphoethanolamine + L-serine = a 1,2-diacyl-sn-glycero-3-phospho-L-serine + ethanolamine [RHEA:27606]
  a 1,2-diacyl-sn-glycero-3-phosphocholine + L-serine = a 1,2-diacyl-sn-glycero-3-phospho-L-serine + choline [RHEA:45088]
